A KEGG organism pathway
Organism: Pandoraea thiooxydans (Prokaryotes > Bacteria > Betaproteobacteria > Pandoraea)
Derived from the reference map by orthology, which does not show that the pathway is active here.

[Genes]
ABW99_02930: molecular chaperone HtpG [K04079]
ABW99_02500: tRNA-Met [K14230]
ABW99_03035: tRNA-Met [K14230]
ABW99_03510: tRNA-Met [K14230]
ABW99_13315: tRNA-Met [K14230]
ABW99_19410: molecular chaperone DnaK [K04043]
ABW99_20265: chaperonin GroL [K04077; EC 5.6.1.7]
ABW99_13480: gamma-glutamylcyclotransferase [K07232; EC 4.3.2.7]

This pathway is Integrated stress response (ISR) signaling pathway - Pandoraea thiooxydans.
KEGG pathway ptx04156
Class: Cellular Processes > Cell growth and death
